Arginine and proline metabolism in Paenibacillus beijingensis DSM 24997
Subsystem of EMBL GEMs Paenibacillus beijingensis DSM 24997, a genome-scale metabolic model of Paenibacillus beijingensis DSM 24997. It holds 34 reactions and 44 genes.
The model file names no subsystems; reactions are grouped by the subsystem or pathway that their identifiers have in BiGG, VMH, KEGG or MetaCyc, so a group may be only a fragment of its pathway.

reaction | equation | compartment | EC | gene rule | PMID
Acetylornithine deacetylase | N2-Acetyl-L-ornithine + H2O -> Acetate + Ornithine | cytosol | 3.5.1.16 | WP_045669607.1 or WP_052703020.1 | -
Ornithine carbamoyltransferase | Carbamoyl phosphate + Ornithine <-> L-Citrulline + H+ + Phosphate | cytosol | 2.1.3.3 | WP_045669933.1 | -
Argininosuccinate synthase | L-Aspartate + ATP + L-Citrulline -> AMP + N(omega)-(L-Arginino)succinate + H+ + Diphosphate | cytosol | 6.3.4.5 | WP_045669932.1 | -
Argininosuccinate lyase | N(omega)-(L-Arginino)succinate <-> L-Arginine + Fumarate | cytosol | 4.3.2.1 | WP_045669931.1 or WP_045673321.1 | -
Arginine decarboxylase | L-Arginine + H+ -> Agmatine + CO2 | cytosol | 4.1.1.19 | WP_045671838.1 | -
Agmatinase | Agmatine + H2O -> Putrescine + Urea | cytosol | 3.5.3.11 | WP_045669331.1 or WP_045670426.1 or WP_045672937.1 | -
Putrescine Transaminase | 2-Oxoglutarate + Putrescine -> 4-Aminobutanal + L-Glutamate | cytosol | 2.6.1.82 | WP_045670849.1 or WP_045672198.1 | -
Aminobutyraldehyde dehydrogenase | 4-Aminobutanal + H2O + NAD+ -> 4-Aminobutanoate + 2 H+ + NADH | cytosol | 1.2.1.3 | - | -
4-aminobutyrate transaminase | 4-Aminobutanoate + 2-Oxoglutarate -> L-Glutamate + Succinic semialdehyde | cytosol | 2.6.1.19 | WP_045670211.1 or WP_045670849.1 | -
N-acetylglutamate synthase | Acetyl-CoA + L-Glutamate -> N-Acetyl-L-glutamate + CoA + H+ | cytosol | 2.3.1.1 | WP_045669936.1 or WP_045671721.1 | -
Acetylglutamate kinase | N-Acetyl-L-glutamate + ATP -> N-Acetyl-L-glutamyl 5-phosphate + ADP | cytosol | 2.7.2.8 | WP_045669935.1 | -
N-acetyl-g-glutamyl-phosphate reductase | N-Acetyl-L-glutamate 5-semialdehyde + NADP+ + Phosphate <-> N-Acetyl-L-glutamyl 5-phosphate + H+ + NADPH | cytosol | 1.2.1.38 | WP_045669937.1 | -
Acetylornithine transaminase | N2-Acetyl-L-ornithine + 2-Oxoglutarate <-> N-Acetyl-L-glutamate 5-semialdehyde + L-Glutamate | cytosol | 2.6.1.11 | WP_045669934.1 | -
N-acetylornithine deacetylase | N-Acetyl-L-glutamate 5-semialdehyde + H2O -> Acetate + L-Glutamate 5-semialdehyde | cytosol | - | WP_045669607.1 | -
L-glutamate 5-semialdehyde dehydratase (spontaneous) | L-Glutamate 5-semialdehyde -> 1-Pyrroline-5-carboxylate + H+ + H2O | cytosol | - | none (spontaneous) | -
1-pyrroline-5-carboxylate dehydrogenase | 1-Pyrroline-5-carboxylate + 2 H2O + NAD+ -> L-Glutamate + H+ + NADH | cytosol | 1.5.1.12 | WP_045671942.1 or WP_045672203.1 | -
Glutamate 5-kinase | ATP + L-Glutamate -> ADP + L-Glutamate 5-phosphate | cytosol | 2.7.2.11 | WP_045672548.1 | -
Glutamate-5-semialdehyde dehydrogenase | L-Glutamate 5-phosphate + H+ + NADPH -> L-Glutamate 5-semialdehyde + NADP+ + Phosphate | cytosol | 1.2.1.41 | WP_045672549.1 | -
2-keto-4-methylthiobutyrate transamination | L-Glutamate + 2-keto-4-methylthiobutyrate -> 2-Oxoglutarate + L-Methionine | cytosol | 2.6.1.5, 2.6.1.57 | WP_045671638.1 | -
Ornithine transaminase | 2-Oxoglutarate + Ornithine -> L-Glutamate + L-Glutamate 5-semialdehyde | cytosol | 2.6.1.13 | WP_045672198.1 or WP_045672240.1 | -
Pyrroline-5-carboxylate reductase | 1-Pyrroline-5-carboxylate + 2 H+ + NADPH -> NADP+ + L-Proline | cytosol | 1.5.1.2 | WP_045671687.1 or WP_082084122.1 | -
Proline dehydrogenase | FAD + L-Proline -> 1-Pyrroline-5-carboxylate + FADH2 + H+ | cytosol | 1.5.99.8 | WP_082083964.1 | -
Pyrroline-5-carboxylate reductase(nadh) | 1-Pyrroline-5-carboxylate + 2 H+ + NADH -> NAD+ + L-Proline | cytosol | 1.5.99.8 | WP_045671687.1 | -
Succinate-semialdehyde dehydrogenase (NAD) | H2O + NAD+ + Succinic semialdehyde -> 2 H+ + NADH + Succinate | cytosol | 1.2.1.24 | WP_045669185.1 or WP_045670210.1 or WP_045670850.1 | -
Succinate-semialdehyde dehydrogenase (NADP) | H2O + NADP+ + Succinic semialdehyde -> 2 H+ + NADPH + Succinate | cytosol | 1.2.1.79 | WP_045670210.1 or WP_045670850.1 or WP_082083841.1 | -
Spermidine synthase | S-Adenosylmethioninamine + Putrescine -> 5-Methylthioadenosine + H+ + Spermidine | cytosol | 2.5.1.16 | WP_045670425.1 | -
Methylthioadenosine nucleosidase | 5-Methylthioadenosine + H2O -> 5-Methylthio-D-ribose + Adenine | cytosol | 3.2.2.9 | WP_045671854.1 | -
5-methylthioribose kinase | 5-Methylthio-D-ribose + ATP -> ADP + H+ + 5-Methylthio-5-deoxy-D-ribose 1-phosphate | cytosol | 2.7.1.100 | WP_045671381.1 | -
5-methylthioribose-1-phosphate isomerase | 5-Methylthio-5-deoxy-D-ribose 1-phosphate <-> 5-Methylthio-5-deoxy-D-ribulose 1-phosphate | cytosol | 5.3.1.23 | WP_045671380.1 or WP_045673276.1 | -
5-Methylthio-5-deoxy-D-ribulose 1-phosphate dehydratase | 5-Methylthio-5-deoxy-D-ribulose 1-phosphate -> H2O + 2,3-diketo-5-methylthio-1-phosphopentane | cytosol | 4.2.1.109 | WP_045672551.1 | -
Ornithine cyclodeaminase | Ornithine -> Ammonium + L-Proline | cytosol | 4.3.1.12 | WP_045672216.1 | -
Adenosylmethionine decarboxylase | S-Adenosyl-L-methionine + H+ -> S-Adenosylmethioninamine + CO2 | cytosol | 4.1.1.50 | WP_045669142.1 or WP_045671472.1 | -
Aminopeptidase (pro-gly) | H2O + L-Prolinylglycine -> Glycine + L-Proline | cytosol | - | WP_045672661.1 or WP_052702742.1 | -
Carbamoyl-phosphate synthase (glutamine-hydrolysing) | 2 ATP + L-Glutamine + H2O + Bicarbonate -> 2 ADP + Carbamoyl phosphate + L-Glutamate + 2 H+ + Phosphate | cytosol | 6.3.5.5 | WP_045671818.1 and WP_045671819.1 | -

Genes: WP_045670211.1, WP_045670849.1, WP_045669935.1, WP_045669936.1, WP_045671721.1, WP_045669607.1, WP_052703020.1, WP_045669934.1, WP_045669142.1, WP_045671472.1, WP_045669331.1, WP_045670426.1, WP_045672937.1, WP_045669937.1, WP_045672661.1, WP_052702742.1, WP_045671838.1, WP_045669931.1, WP_045673321.1, WP_045669932.1, WP_045671818.1, WP_045671819.1, WP_045672549.1, WP_045672548.1, WP_045672551.1, WP_045671854.1, WP_045671380.1, WP_045673276.1, WP_045671381.1, WP_045669933.1, WP_045672216.1, WP_045672198.1, WP_045672240.1, WP_045671942.1, WP_045672203.1, WP_045671687.1, WP_082084122.1, WP_082083964.1, WP_045670425.1, WP_045669185.1, WP_045670210.1, WP_045670850.1, WP_082083841.1, WP_045671638.1